MapMan bin: Protein biosynthesis > organelle machinery > plastidial ribosome > small ribosomal subunit proteome > component psRPS21 or mtRPS21
Species: Tripterygium wilfordii
Database: MapMan bin assignment (PLAZA 5.0)
Identifier: 17.7.2.2.21
Parent bin: Protein biosynthesis > organelle machinery > plastidial ribosome > small ribosomal subunit proteome

Genes assigned to this bin (1):
- TWI36G0480
